A KEGG organism pathway
Organism: Gracilinanus agilis (agile gracile opossum) (Eukaryotes > Animals > Mammals > Didelphimorphia)
Genes are placed on KEGG's reference pathway by orthology. The organism may not use every step.

Genes
- DCTN1 (123252928): dynactin 1 [K04648]
- 123232980: actin, cytoplasmic type 5 [K05692]
- ACTB (123233915): actin, cytoplasmic 1 [K05692]
- 123234757: actin, cytoplasmic 1-like isoform X1 [K05692]
- 123234907: actin, cytoplasmic 1-like [K05692]
- 123242607: actin, cytoplasmic 2-like isoform X1 [K05692]
- 123243855: actin, cytoplasmic 2-like isoform X1 [K05692]
- 123243954: actin, cytoplasmic 2 isoform X1 [K05692]
- 123244269: actin, cytoplasmic 1-like isoform X1 [K05692]
- ACTG1 (123244479): actin, cytoplasmic 2 [K05692]
- 123247581: actin, cytoplasmic 1-like isoform X1 [K05692]
- 123251262: LOW QUALITY PROTEIN: actin-like [K05692]
- MYL1 (123242722): myosin light chain 1 [K05738]
- 123253940: myosin light chain 1 [K05738]
- TNNC1 (123230757): troponin C, slow skeletal and cardiac muscles [K05865]
- TUBA4A (123241936): tubulin alpha-4A chain [K07374]
- 123242747: tubulin alpha-1D chain [K07374]
- 123243940: tubulin alpha-8 chain [K07374]
- 123245653: tubulin alpha-3 chain [K07374]
- 123245751: tubulin alpha-3 chain [K07374]
- TUBA1C (123249497): tubulin alpha-1C chain [K07374]
- TUBA8 (123249504): tubulin alpha-8 chain [K07374]
- 123250341: tubulin alpha-1B chain isoform X1 [K07374]
- 123254937: tubulin alpha-4A chain-like [K07374]
- TUBB3 (123233231): tubulin beta-3 chain [K07375]
- TUBB1 (123237157): tubulin beta-1 chain isoform X1 [K07375]
- TUBB4B (123237187): tubulin beta-4B chain isoform X1 [K07375]
- TUBB6 (123239650): tubulin beta-6 chain isoform X1 [K07375]
- TUBB2A (123240471): tubulin beta-2A chain isoform X1 [K07375]
- TUBB4A (123242707): tubulin beta-4A chain isoform X1 [K07375]
- TUBB (123245055): tubulin beta chain isoform X1 [K07375]
- 123242218: myosin-IIIb-like [K08834; EC 2.7.11.1]
- 123249820: myosin-IIIa-like [K08834; EC 2.7.11.1]
- TPM3 (123245679): tropomyosin 3 [K09290]
- MYL2 (123232356): myosin regulatory light chain 2, ventricular/cardiac muscle isoform isoform X1 [K10351]
- MYH14 (123239383): myosin-14 [K10352]
- MYH10 (123246305): myosin-10 [K10352]
- MYH11 (123249394): myosin-11 [K10352]
- MYH9 (123250090): myosin-9 [K10352]
- 123256712: myosin-9 [K10352]
- 123256721: myosin-9 [K10352]
- ACTA1 (123243823): actin, alpha skeletal muscle [K10354]
- 123252773: actin, alpha skeletal muscle [K10354]
- MYO1E (123234166): unconventional myosin-Ie [K10356]
- MYO1B (123242150): unconventional myosin-Ib isoform X1 [K10356]
- MYO1C (123244443): unconventional myosin-Ic isoform X1 [K10356]
- MYO1D (123246783): unconventional myosin-Id [K10356]
- MYO1A (123248759): unconventional myosin-Ia [K10356]
- MYO1F (123256817): unconventional myosin-If [K10356]
- MYO1H (123256908): unconventional myosin-Ih [K10356]
- MYO5A (123234097): myosin V [K10357]
- MYO5C (123234098): myosin V [K10357]
- MYO5B (123252198): myosin V [K10357]
- MYO6 (123247281): unconventional myosin-VI isoform X1 [K10358]
- MYO7A (123240519): unconventional myosin-VIIa isoform X1 [K10359]
- MYO9A (123238275): myosin IX [K10360]
- MYO9B (123243628): myosin IX [K10360]
- MYO15A (123250719): LOW QUALITY PROTEIN: unconventional myosin-XV [K10361]
- MYO18A (123246800): myosin XVIII [K10362]
- MYO18B (123256916): myosin XVIII [K10362]
- 123231471: F-actin-capping protein subunit alpha-1 [K10364]
- 123240180: F-actin-capping protein subunit alpha-1 [K10364]
- CAPZA1 (123244066): F-actin-capping protein subunit alpha-1 [K10364]
- CAPZA2 (123248555): F-actin-capping protein subunit alpha-2 [K10364]
- CAPZA3 (123250635): F-actin-capping protein subunit alpha-3 [K10364]
- CAPZB (123240353): F-actin-capping protein subunit beta isoform X1 [K10365]
- TNNI1 (123244592): troponin I, slow skeletal muscle [K10371]
- TNNT1 (123239937): troponin T, slow skeletal muscle [K10372]
- TPM1 (123238060): tropomyosin alpha-1 chain isoform X1 [K10373]
- TPM2 (123232328): tropomyosin 2 [K10374]
- TPM4 (123243464): tropomyosin 4 [K10375]
- TUBD1 (123243976): tubulin delta [K10390]
- TUBE1 (123245472): tubulin epsilon [K10391]
- KIF1B (123240293): kinesin family member 1 [K10392]
- KIF1A (123242024): kinesin family member 1 [K10392]
- KIF1C (123244686): kinesin family member 1 [K10392]
- KIF24 (123231040): kinesin family member 2/24 [K10393]
- KIF2A (123237052): kinesin family member 2/24 [K10393]
- KIF2C (123244852): kinesin family member 2/24 [K10393]
- KIF2B (123245362): kinesin family member 2/24 [K10393]
- KIF3A (123237626): kinesin-like protein KIF3A isoform X1 [K10394]
- KIF4A (123253710): kinesin family member 4 [K10395]
- KIF5C (123242267): kinesin heavy chain isoform X1 [K10396; EC 5.6.1.3]
- KIF5B (123249552): kinesin-1 heavy chain [K10396; EC 5.6.1.3]
- KIF5A (123250406): kinesin heavy chain [K10396; EC 5.6.1.3]
- KIF9 (123230818): kinesin family member 6/9 [K10397]
- KIF6 (123246395): kinesin family member 6/9 [K10397]
- KIF11 (123236325): kinesin family member 11 [K10398]
- KIF12 (123237273): kinesin family member 12 [K10399]
- KIF15 (123249303): kinesin family member 15 [K10400]
- KIF18A (123251696): kinesin family member 18A [K10401]
- KIF20A (123235659): kinesin family member 20 [K10402]
- KIF20B (123238211): kinesin family member 20 [K10402]
- KIF22 (123248567): kinesin family member 22 [K10403]
- KIF26A (123233885): kinesin family member 26 [K10404]
- KIF26B (123246014): kinesin family member 26 [K10404]
- KIFC1 (123248029): kinesin-like protein KIFC1 [K10405; EC 5.6.1.4]
- KIFC2 (123232002): kinesin family member C2/C3 [K10406]
- KIFC3 (123233201): kinesin family member C2/C3 [K10406]
- KLC1 (123237612): kinesin light chain [K10407]
- KLC4 (123245675): kinesin light chain [K10407]
- KLC2 (123250997): kinesin light chain [K10407]
- DNAH3 (123231205): dynein axonemal heavy chain 3 [K10408]
- DNAH12 (123232001): dynein axonemal heavy chain 12 [K10408]
- DNAH6 (123233135): dynein axonemal heavy chain 6 [K10408]
- DNAH7 (123241412): dynein axonemal heavy chain 7 [K10408]
- DNAH8 (123243943): dynein axonemal heavy chain 8 isoform X1 [K10408]
- DNAH2 (123244289): dynein axonemal heavy chain 2 [K10408]
- DNAH14 (123246008): dynein axonemal heavy chain 14 [K10408]
- DNAH17 (123246250): dynein axonemal heavy chain 17 [K10408]
- DNAH9 (123246255): dynein axonemal heavy chain 9 [K10408]
- DNAH1 (123247666): dynein axonemal heavy chain 1 [K10408]
- DNAH11 (123249719): dynein axonemal heavy chain 11 [K10408]
- DNAH5 (123252737): dynein axonemal heavy chain 5 [K10408]
- DNAH10 (123256846): dynein axonemal heavy chain 10 [K10408]
- DNAI1 (123249127): dynein axonemal intermediate chain 1 [K10409]
- DNALI1 (123243264): axonemal dynein light intermediate polypeptide 1 [K10410]
- 123233289: dynein axonemal light chain 1-like [K10411]
- DNAL1 (123235841): dynein axonemal light chain 1 [K10411]
- DNAL4 (123250314): dynein axonemal light chain 4 [K10412]
- DYNC1H1 (123237601): cytoplasmic dynein 1 heavy chain 1 [K10413]
- DYNC2H1 (123241011): cytoplasmic dynein 2 heavy chain 1 isoform X1 [K10414]
- DYNC1I2 (123242213): dynein cytoplasmic 1 intermediate chain [K10415]
- 123249262: dynein cytoplasmic 1 intermediate chain [K10415]
- DYNC1LI2 (123236803): dynein cytoplasmic 1 light intermediate chain [K10416]
- DYNC1LI1 (123250733): dynein cytoplasmic 1 light intermediate chain [K10416]
- DYNC2LI1 (123234695): cytoplasmic dynein 2 light intermediate chain 1 [K10417]
- 123238841: dynein light chain 1, cytoplasmic-like [K10418]
- DYNLL2 (123244505): dynein light chain 2, cytoplasmic [K10418]
- DYNLL1 (123245128): dynein light chain 1, cytoplasmic [K10418]
- DYNLRB2 (123234675): dynein light chain roadblock-type 2 [K10419]
- DYNLRB1 (123235463): dynein light chain roadblock-type 1 [K10419]
- 123231896: dynein light chain Tctex-type 3 [K10420]
- DYNLT3 (123239568): dynein light chain Tctex-type 3 [K10420]
- 123239741: dynein light chain Tctex-type 3-like [K10420]
- DYNLT1 (123246956): dynein light chain Tctex-type 1 isoform X1 [K10420]
- DCTN2 (123250434): dynactin 2 [K10424]
- DCTN3 (123232284): dynactin 3 [K10425]
- DCTN4 (123237529): dynactin 4 [K10426]
- DCTN5 (123232478): dynactin 5 [K10427]
- DCTN6 (123250998): dynactin 6 [K10428]
- CENPE (123252243): centromeric protein E [K11498]
- TNNC2 (123237287): troponin C, skeletal muscle [K12042]
- TNNT2 (123247248): troponin T, cardiac muscle [K12045]
- 123255064: troponin T, fast skeletal muscle [K12046]
- ACTC1 (123235979): actin, alpha cardiac muscle 1 [K12314]
- 123254541: actin, gamma-enteric smooth muscle-like [K12314]
- ACTG2 (123234471): actin, gamma-enteric smooth muscle isoform X1 [K12315]
- MYO10 (123238172): myosin X [K12559]
- MYL3 (123230815): myosin light chain 3 [K12749]
- MYL4 (123246192): myosin light chain 4 [K12750]
- MYL6B (123248798): myosin light chain 6B [K12751]
- MYL6 (123249473): myosin light polypeptide 6 isoform X1 [K12751]
- MYL5 (123252503): myosin light chain 5 [K12753]
- MYL7 (123235028): myosin regulatory light chain 2, atrial isoform [K12754]
- MYL9 (123235449): myosin regulatory light polypeptide 9 [K12755]
- MYL10 (123247542): myosin regulatory light chain 10 [K12756]
- 123232312: myosin regulatory light polypeptide 9-like isoform X1 [K12757]
- 123239461: myosin regulatory light polypeptide 9 isoform X1 [K12757]
- 123239477: myosin regulatory light chain 12B [K12757]
- 123245147: myosin regulatory light polypeptide 9-like isoform X1 [K12757]
- MYL11 (123231155): myosin regulatory light chain 2, skeletal muscle isoform [K12758]
- HOOK3 (123236974): protein HOOK3 [K16536]
- ACTR1B (123235019): beta-centractin [K16575]
- ACTR1A (123236250): alpha-centractin [K16575]
- ACTR10 (123235817): actin-related protein 10 [K16576]
- BICDL2 (123231564): BICD family-like cargo adapter [K16756]
- KIF23 (123236125): kinesin family member 23 [K17387]
- MYO16 (123241794): myosin XVI [K17481]
- KIF13B (123236946): kinesin family member 13 [K17914]
- KIF13A (123240131): kinesin family member 13 [K17914]
- KIF14 (123245317): kinesin family member 14 [K17915]
- KIF16B (123236909): kinesin family member 16B [K17916]
- KIF25 (123246673): kinesin family member 25 [K18627]
- KIF7 (123234210): kinesin family member 7 [K18806]
- KIF3B (123237399): kinesin-like protein KIF3B [K20196]
- KIF3C (123235001): kinesin family member 3C [K20197]
- KIF17 (123243128): kinesin-like protein KIF17 [K20198]
- MYO7B (123241516): myosin VIIb [K21868]
- KIF21B (123245949): kinesin family member 21 [K24185]
- KIF21A (123248964): kinesin family member 21 [K24185]
- KIF27 (123232135): kinesin family member 27 [K24186]
- DNAI3 (123245848): dynein axonemal intermediate chain 3 [K24722]
- DNAI4 (123245758): dynein axonemal intermediate chain 4 [K24723]
- KIFAP3 (123247091): kinesin-associated protein 3 [K25388]
- DYNLT2 (123247373): dynein light chain Tctex-type protein 2 [K25419]
- DYNLT4 (123243732): dynein light chain Tctex-type 4 [K25420]
- DYNLT5 (123246998): dynein light chain Tctex-type 5 [K25421]
- MYO19 (123245410): myosin XIX [K25838]
- KIF18B (123245430): kinesin family member 18B [K26156]
- KIF19 (123246217): kinesin family member 19 [K26157]
- 123249720: kinesin family member 19 [K26157]

The pathway described above: Motor proteins - Gracilinanus agilis (agile gracile opossum)
KEGG pathway gas04814
Class: Cellular Processes > Cell motility
